Organism: Lactuca sativa
Source: LettuceCyc enzyme list, placed on PMN pathways by enzyme name (computationally predicted pathway/genome database)

Reactions in order:
1. acrolein + NADPH + H+ <=> allyl alcohol + NADP+ (EC 1.1.1.54)
   enzyme: acrolein aldehyde reductase, encoded by LSAT_1_V5_GN_5_154641, LSAT_1_V5_GN_5_154601, LSAT_1_V5_GN_5_154661, LSAT_1_V5_GN_4_26220, LSAT_1_V5_GN_3_27501, LSAT_1_V5_GN_8_85220
2. acrolein + NADPH + H+ => 1-propanal + NADP+ (EC 1.3.1)
   no enzyme is linked to this step in the database
3. H+ + methylglyoxal + NADPH => hydroxyacetone + NADP+ (EC 1.1.1.21)
   enzyme: methylglyoxal reductase, encoded by LSAT_1_V5_GN_5_154641, LSAT_1_V5_GN_5_154601, LSAT_1_V5_GN_5_88901, LSAT_1_V5_GN_5_154661, LSAT_1_V5_GN_4_26220, LSAT_1_V5_GN_5_88781, LSAT_1_V5_GN_5_88260, LSAT_1_V5_GN_5_88821, LSAT_1_V5_GN_5_89061, LSAT_1_V5_GN_5_148381, LSAT_1_V5_GN_4_77900, LSAT_1_V5_GN_5_88981, LSAT_1_V5_GN_5_88881, LSAT_1_V5_GN_0_20321, LSAT_1_V5_GN_7_11101, LSAT_1_V5_GN_6_75680, LSAT_1_V5_GN_6_36821, LSAT_1_V5_GN_3_109881, LSAT_1_V5_GN_3_99640, LSAT_1_V5_GN_3_27501, LSAT_1_V5_GN_8_85220, LSAT_1_V5_GN_8_74361, LSAT_1_V5_GN_2_59220
4. (Z)-3-hexanal + NADPH + H+ => (Z)-hex-3-en-ol + NADP+ (EC 1.1.1)
   enzyme: cis-3-hexenal reducatase, encoded by LSAT_1_V5_GN_5_88901, LSAT_1_V5_GN_5_88781, LSAT_1_V5_GN_5_88260, LSAT_1_V5_GN_5_88821, LSAT_1_V5_GN_5_89061, LSAT_1_V5_GN_5_148381, LSAT_1_V5_GN_4_77900, LSAT_1_V5_GN_5_88981, LSAT_1_V5_GN_5_88881, LSAT_1_V5_GN_0_20321, LSAT_1_V5_GN_7_11101, LSAT_1_V5_GN_6_75680, LSAT_1_V5_GN_6_36821, LSAT_1_V5_GN_3_109881, LSAT_1_V5_GN_3_99640, LSAT_1_V5_GN_2_59220
5. (E)-2-hexenal + NADPH + H+ => (E)-2-hexenol + NADP+ (EC 1.1.1.2)
   enzyme: trans-2-hexenal reductase, encoded by LSAT_1_V5_GN_5_154641, LSAT_1_V5_GN_5_154601, LSAT_1_V5_GN_5_88901, LSAT_1_V5_GN_5_154661, LSAT_1_V5_GN_4_26220, LSAT_1_V5_GN_5_88781, LSAT_1_V5_GN_5_88260, LSAT_1_V5_GN_5_88821, LSAT_1_V5_GN_5_89061, LSAT_1_V5_GN_5_148381, LSAT_1_V5_GN_4_77900, LSAT_1_V5_GN_5_88981, LSAT_1_V5_GN_5_88881, LSAT_1_V5_GN_0_20321, LSAT_1_V5_GN_7_11101, LSAT_1_V5_GN_6_75680, LSAT_1_V5_GN_6_36821, LSAT_1_V5_GN_3_109881, LSAT_1_V5_GN_3_99640, LSAT_1_V5_GN_3_27501, LSAT_1_V5_GN_8_85220, LSAT_1_V5_GN_8_74361, LSAT_1_V5_GN_2_59220
6. (E)-2-pentenal + NADPH + H+ => (E)-2-pentenol + NADP+ (EC 1.1.1)
   enzyme: trans-2-pentenal reductase, encoded by LSAT_1_V5_GN_5_154641, LSAT_1_V5_GN_5_154601, LSAT_1_V5_GN_5_88901, LSAT_1_V5_GN_5_154661, LSAT_1_V5_GN_4_26220, LSAT_1_V5_GN_5_88781, LSAT_1_V5_GN_5_88260, LSAT_1_V5_GN_5_88821, LSAT_1_V5_GN_5_89061, LSAT_1_V5_GN_5_148381, LSAT_1_V5_GN_4_77900, LSAT_1_V5_GN_5_88981, LSAT_1_V5_GN_5_88881, LSAT_1_V5_GN_0_20321, LSAT_1_V5_GN_7_11101, LSAT_1_V5_GN_6_75680, LSAT_1_V5_GN_6_36821, LSAT_1_V5_GN_3_109881, LSAT_1_V5_GN_3_99640, LSAT_1_V5_GN_3_27501, LSAT_1_V5_GN_8_85220, LSAT_1_V5_GN_8_74361, LSAT_1_V5_GN_2_59220
7. trans-4-hexen-3-one + NADPH + H+ => hexan-3-one + NADP+ (EC 1.3.1)
   no enzyme is linked to this step in the database
8. pent-1-en-3-one + NADPH + H+ => 1-pentan-3-one + NADP+ (EC 1.3.1)
   no enzyme is linked to this step in the database
9. but-1-en-3-one + NADPH + H+ => butan-2-one + NADP+ (EC 1.3.1)
   no enzyme is linked to this step in the database
10. (Z)-but-2-enal + NADPH + H+ => 1-butanal + NADP+ (EC 1.3.1)
   no enzyme is linked to this step in the database

Genes (23): LSAT_1_V5_GN_5_154641, LSAT_1_V5_GN_5_154601, LSAT_1_V5_GN_5_154661, LSAT_1_V5_GN_4_26220, LSAT_1_V5_GN_3_27501, LSAT_1_V5_GN_8_85220, LSAT_1_V5_GN_5_88901, LSAT_1_V5_GN_5_88781, LSAT_1_V5_GN_5_88260, LSAT_1_V5_GN_5_88821, LSAT_1_V5_GN_5_89061, LSAT_1_V5_GN_5_148381, LSAT_1_V5_GN_4_77900, LSAT_1_V5_GN_5_88981, LSAT_1_V5_GN_5_88881, LSAT_1_V5_GN_0_20321, LSAT_1_V5_GN_7_11101, LSAT_1_V5_GN_6_75680, LSAT_1_V5_GN_6_36821, LSAT_1_V5_GN_3_109881, LSAT_1_V5_GN_3_99640, LSAT_1_V5_GN_8_74361, LSAT_1_V5_GN_2_59220

The pathway described above is: detoxification of reactive carbonyls in chloroplasts

Identifier: PWY-6786
Synonyms: detoxification of small reactive electrophile species in chloroplasts
Pathway class: Metabolic Clusters; Detoxification
Linked pathways: (Z)-3-hexanal -> lipid peroxidation; (E)-2-pentenal -> lipid peroxidation; pent-1-en-3-one -> lipid peroxidation; (E)-2-hexenal -> lipd peroxidation; trans-4-hexen-3-one -> lipid peroxidation; but-1-en-3-one -> lipid peroxidation; (Z)-but-2-enal -> lipid peroxidation; acrolein -> lipid peroxidation
Evidence in the reference record: author statement, experimental
References: PMID 21169366, 19616008

Summary (from the reference record of this pathway):
General Background Oxidative stress in plants often occurs in response to biotic and abiotic stresses. The reactive oxygen species that form under oxidative stress can damage numerous biomolecules, including proteins and lipids. The chloroplast, an organelle often subject to oxidative stress, contains a high proportion of linolenic and linoleic acids in its membrane. When these prevalent fatty acids undergo lipid peroxidation, a variety of short-chain carbonyls may be formed. A subset of these, α,β-unsaturated carbonyls, such as acrolein are known to cause damage to cells and tissues. In chloroplasts, this damage can threaten to disrupt to vital process of photosynthesis [PMID 18538576, 19578873, 12694595]. Therefore, several mechnisms for detoxifying these reactive carbonyl compounds are present in chloroplasts [PMID 21169366]. Glutathione-S-transferase (GST)-based modification of toxic compounds is one robust system that is supported by high levels of glutathione in the chloroplast. But, there is evidence that compounds such as acrolein reduce the rate of photosynthesis when glutathione needed for detoxification in not available to allow the function of several Calvin cycle enzymes [PMID 19578873]. The NADPH-dependent set of reactions depicted in this metabolic cluster provide another means for reducing the toxicity of reactive eletrophilic carbonyl compounds in the chloroplast [PMID 21169366, 19616008]. Similar pathways for detoxification are likely to exist in the mitochondria and cytosol, but, they will be carried out by a set of related enzymes present in those compartments [PMID 21169366]. About This Pathway Two different type of enzymatic activities that can be used to minimize the threat posed by reactive carbonyl compounds are shown in this metabolic cluster. AOR acts to reduce the the unsaturated bond on α,β-unsaturated carbonyls, leading to the production of saturated ketones and aldehydes. Although the action of this enzyme is important, it cannot detoxify the whole assortment of reactive carbonyl compounds on its own. First, it does not show strong activity against α,β-unsaturated carbonyls that have more than 5 carbons. Second, the saturated aldehydes produced by AOR can also be dangerous to the plant. Therefore, additional enzymes with over-lapping substrate specificities, namely, a chloroplastic aldo-keto reductase and chloroplastic aldehyde reductase contribute to the protection of this organelle by reducing the carbonyl groups on toxic compounds to yield the corresponding alcohols [PMID 21169366, 19616008].
